EMBL GEMs Caryophanon latum DSM 14151: Aromatic Compounds Degradation, Toluene Pathway
Organism: Caryophanon latum DSM 14151
17 reactions and 8 genes.
The model file names no subsystems; reactions are grouped by the subsystem or pathway that their identifiers have in BiGG, VMH, KEGG or MetaCyc, so a group may be only a fragment of its pathway.

- O2 + Catechol -> 2-Hydroxymuconate semialdehyde in the cytosol. Catechol 2 3 dioxygenase (EC 1.13.11.2), encoded by WP_066465361.1.
- H2O + NAD+ + 2-Hydroxymuconate semialdehyde -> 3 H+ + NADH + 2-Hydroxymuconate in the cytosol. 2 Hydroxymuconate semialdehyde (EC 1.2.1.85), encoded by WP_066464508.1.
- 2-Hydroxymuconate <-> 4-oxalocrotonate in the cytosol. 4 oxalocrotonate tautomerase (EC 5.3.2.6), encoded by WP_066466322.1.
- H+ + 4-oxalocrotonate -> CO2 + 2-Oxopent-4-enoate in the cytosol. 4 oxalocrotonate decarboxylase, encoded by WP_066464072.1.
- H2O + 2-Hydroxymuconate semialdehyde -> Formate + 2 H+ + 2-Oxopent-4-enoate in the cytosol. 2 hydroxymuconic semi aldehyde (EC 3.7.1.9), encoded by WP_066464745.1.
- H+ + NADH + O2 + P-methyltoluene -> H2O + NAD+ + 4-methylbenzyl alcohol in the cytosol. Toluene monooxygenase  pWW0 (EC 1.14.13.-), no gene assigned.
- NAD+ + 4-methylbenzyl alcohol -> H+ + NADH + P-methylbenzaldehyde in the cytosol. Benzyl alcohol dehydrogenase (EC 1.1.1.90), encoded by WP_066463029.1.
- H2O + NAD+ + P-methylbenzaldehyde -> 2 H+ + NADH + P-toluate in the cytosol. Benzaldehyde dehydrogenase (EC 1.2.1.28, 1.2.1.3, 1.2.1.7), no gene assigned.
- H+ + NADH + O2 + P-toluate -> NAD+ + Cis-1,2-Dihydroxy-4-methylcyclohexa-3,5-diene-1-carboxylate in the cytosol. Benzoate 1 2 dioxygenase (EC 1.14.12.-), no gene assigned.
- NAD+ + Cis-1,2-Dihydroxy-4-methylcyclohexa-3,5-diene-1-carboxylate -> CO2 + NADH + 4-Methylcatechol in the cytosol. 1 2 dihydrodihydroxybenzoate dehydrogenase (EC 1.3.1.67), no gene assigned.
- O2 + 4-Methylcatechol -> H+ + 2-Hydroxy-5-methyl-cis,cis-muconic semialdehyde in the cytosol. Catechol 2 3 dioxygenase (EC 1.13.11.2), encoded by WP_066465361.1.
- H2O + NAD+ + 2-Hydroxy-5-methyl-cis,cis-muconic semialdehyde -> 2 H+ + NADH + 2-Hydroxy-5-methyl-cis,cis-muconate in the cytosol. 2 Hydroxymuconate semialdehyde (EC 1.2.1.85), encoded by WP_066464508.1.
- 2-Hydroxy-5-methyl-cis,cis-muconate <-> 2-oxo-5-methyl-cis-muconate in the cytosol. 4 oxalocrotonate tautomerase  pXylene (EC 5.3.2.6), encoded by WP_066466322.1.
- H+ + 2-oxo-5-methyl-cis-muconate -> CO2 + 2-Hydroxy-cis-hex-2,4-dienoate in the cytosol. 4 oxalocrotonate decarboxylase p xylene (EC 4.1.1.77), encoded by WP_066464072.1.
- H2O + 2-Hydroxy-cis-hex-2,4-dienoate -> 4-Hydroxy-2-oxohexanoic acid in the cytosol. 2 oxopent 4 enoate hydratase p xylene (EC 4.2.1.132), encoded by WP_066464500.1.
- 4-Hydroxy-2-oxohexanoic acid -> Propanal + Pyruvate in the cytosol. 4-hydroxy-2-oxopentanoate aldolase(p-xylene) (EC 4.1.3.43), encoded by WP_066466526.1.
- H2O + 2-Hydroxy-5-methyl-cis,cis-muconic semialdehyde -> Formate + H+ + 2-Hydroxy-cis-hex-2,4-dienoate in the cytosol. 2 hydroxymuconic semi aldehyde  p xylene (EC 3.7.1.9), encoded by WP_066464745.1.

Genes: WP_066463029.1, WP_066465361.1, WP_066464072.1, WP_066466322.1, WP_066464508.1, WP_066464745.1, WP_066466526.1, WP_066464500.1